UDP-alpha-D-glucuronate biosynthesis in Candidatus Aquirickettsiella gammari

Class: Nucleotide-sugar biosynthesis. Proteins placed by automatic annotation (unreviewed entries).

Sub-pathway: UDP-alpha-D-glucuronate from UDP-alpha-D-glucose
Step 1 of 1: UDP-glucose 6-dehydrogenase (EC 1.1.1.22). Genes: CFE62_002905 (A0A370CIA3)
  UDP-alpha-D-glucose + 2 NAD(+) + H2O = UDP-alpha-D-glucuronate + 2 NADH + 3 H(+) [RHEA:23596]
